Organism: Trifolium pratense
Source: MapMan bin assignment (PLAZA 5.0)

Genes assigned to this bin (1):
- TPR.G9950

MapMan bin: Cell cycle organisation > germline development > male germ cell division > regulatory factor (DUO3)
Identifier: 13.7.1.3
Parent bin: Cell cycle organisation > germline development > male germ cell division
